AGORA2 Acinetobacter nosocomialis WC 487: Cell wall biosynthesis
Organism: Acinetobacter nosocomialis WC 487
34 reactions and 20 genes.

- Ethanolamine → Acetaldehyde + Ammonium in the cytosol. Ethanolamine ammonia-lyase (EC 4.3.1.7), encoded by Acinetobacter_nosocomialis_WC_487__.RAST.CDS.1017 or Acinetobacter_nosocomialis_WC_487__.RAST.CDS.1016. Rhea 15316; KEGG R00749; MetaNetX MNXR97968.
- Acetyl-CoA + D-Glucosamine 1-phosphate → N-Acetyl-D-glucosamine 1-phosphate + Coenzyme A + proton in the cytosol. glucosamine-1-phosphate N-acetyltransferase (EC 2.3.1.157), encoded by 903917.3.3081_5_4.peg. MetaNetX MNXR2417.
- ATP + Ammonium + Undecaprenyl-diphospho-N-acetylmuramoyl-(N-acetylglucosamine)-L-alanyl-D-glutamyl-L-lysyl-D-alanyl-D-alanine → ADP + proton + hydrogenphosphate + Undecaprenyl-diphospho-N-acetylmuramoyl-(N-acetylglucosamine)-L-alanyl-D-glutaminyl-L-lysyl-D-alanyl-D-alanine in the cytosol. glutamine synthetase (uaaAgld) (EC 6.3.1.2), encoded by Acinetobacter_nosocomialis_WC_487__.RAST.CDS.428. MetaNetX MNXR83019.
- Glycerol 3-phosphate + fa6coa,Iso-C16:0 CoA Isohexadecanoyl-CoA ⇌ 1-hexadecanoyl-sn-glycerol 3-phosphate + Coenzyme A in the cytosol. Hexadecanoyl(palmitoyl)-glycerol-3-phosphate O-acyltransferase, encoded by Acinetobacter_nosocomialis_WC_487__.RAST.CDS.2713. MetaNetX MNXR80496.
- D-Glucosamine 1-phosphate ⇌ D-Glucosamine 6-phosphate in the cytosol. phosphoglucosamine mutase (EC 5.4.2.10), encoded by 903917.3.3763_3.peg. MetaNetX MNXR4183.
- Prenol-45n teichoic acid + 45 UDPglucose ⇌ 45 proton + Prenol-45n teichoic acid-glucose substituted + 45 UDP in the cytosol. Polyglycerol-phosphate alpha-glucosyltransferase, encoded by Acinetobacter_nosocomialis_WC_487__.RAST.CDS.2148. MetaNetX MNXR80491.
- Glycerol 3-phosphate + Stearoyl-CoA (n-C18:0CoA) → 1-octadecanoyl-sn-glycerol 3-phosphate + Coenzyme A in the cytosol. Stearoyl-glycerol-3-phosphate O-acyltransferase, encoded by Acinetobacter_nosocomialis_WC_487__.RAST.CDS.2713. MetaNetX MNXR92341.
- Glycerol 3-phosphate + Tetradecanoyl-CoA (n-C14:0CoA) ⇌ 1-tetradecanoyl-sn-glycerol 3-phosphate + Coenzyme A in the cytosol. Tetradecanoyl-CoA(myristoyl)-glycerol-3-phosphate O-acyltransferase, encoded by Acinetobacter_nosocomialis_WC_487__.RAST.CDS.2713. MetaNetX MNXR28660.
- dTDP-4-dehydro-6-deoxy-alpha-D-glucose(2-) → dTDP-4-dehydro-6-deoxy-L-mannose(2-) in the cytosol. DTDP-4-Dehydrorhamnose 3, 5-Epimerase (EC 5.1.3.13), no gene assigned. MetaNetX MNXR74752.
- Myristoyllipoteichoic acid (n=24), linked, unsubstituted + 24 UDPglucose ⇌ 24 proton + Myristoyllipoteichoic acid (n=24), linked, glucose substituted + 24 UDP in the cytosol. Myristoyl-lipoteichoic acid synthesis n=24 linked glucose substituted, encoded by Acinetobacter_nosocomialis_WC_487__.RAST.CDS.2148. MetaNetX MNXR80535.
- Palmitoyllipoteichoic acid (n=24), linked, unsubstituted + 24 UDPglucose ⇌ 24 proton + Palmitoyllipoteichoic acid (n=24), linked, glucose substituted + 24 UDP in the cytosol. Palmitoyl-lipoteichoic acid synthesis n=24 linked glucose substituted, encoded by Acinetobacter_nosocomialis_WC_487__.RAST.CDS.2148. MetaNetX MNXR80534.
- Stearoyllipoteichoic acid (n=24), linked, unsubstituted + 24 UDPglucose ⇌ 24 proton + Stearoyllipoteichoic acid (n=24), linked, glucose substituted + 24 UDP in the cytosol. Stearoyl-lipoteichoic acsd synthesis n=24 linked glucose substituted, encoded by Acinetobacter_nosocomialis_WC_487__.RAST.CDS.2148. MetaNetX MNXR80536.
- Anteisopentadecanoyllipoteichoic acid (n=24), linked, unsubstituted + 24 UDPglucose ⇌ Anteisopentadecanoyllipoteichoic acid (n=24), linked, glucose substituted + 24 proton + 24 UDP in the cytosol. Anteisopentadecanoyl-lipoteichoic acid synthesis n=24 linked glucose substituted, encoded by Acinetobacter_nosocomialis_WC_487__.RAST.CDS.2148. MetaNetX MNXR80541.
- Anteisoheptadecanoyllipoteichoic acid (n=24), linked, unsubstituted + 24 UDPglucose ⇌ Anteisoheptadecanoyllipoteichoic acid (n=24), linked, glucose substituted + 24 proton + 24 UDP in the cytosol. Anteisoheptadecanoyl-lipoteichoic acid synthesis n=24 linked glucose substituted, encoded by Acinetobacter_nosocomialis_WC_487__.RAST.CDS.2148. MetaNetX MNXR80538.
- Isotetradecanoyllipoteichoic acid (n=24), linked, unsubstituted + 24 UDPglucose ⇌ 24 proton + Isotetradecanoyllipoteichoic acid (n=24), linked, glucose substituted + 24 UDP in the cytosol. Isotetradecanoyl-lipoteichoic acid synthesis n=24 linked glucose substituted, encoded by Acinetobacter_nosocomialis_WC_487__.RAST.CDS.2148. MetaNetX MNXR80539.
- Isopentadecanoyllipoteichoic acid (n=24), linked, unsubstituted + 24 UDPglucose ⇌ 24 proton + Isopentadecanoyllipoteichoic acid (n=24), linked, glucose substituted + 24 UDP in the cytosol. Isopentadecanoyl-lipoteichoic acid synthesis n=24 linked glucose substituted, encoded by Acinetobacter_nosocomialis_WC_487__.RAST.CDS.2148. MetaNetX MNXR80540.
- Isohexadecanoyllipoteichoic acid (n=24), linked, unsubstituted + 24 UDPglucose ⇌ 24 proton + Isohexadecanoyllipoteichoic acid (n=24), linked, glucose substituted + 24 UDP in the cytosol. Isohexadecanoyl-lipoteichoic acid synthesis n=24 linked glucose substituted, encoded by Acinetobacter_nosocomialis_WC_487__.RAST.CDS.2148. MetaNetX MNXR80542.
- Isoheptadecanoyllipoteichoic acid (n=24), linked, unsubstituted + 24 UDPglucose ⇌ 24 proton + Isoheptadecanoyllipoteichoic acid (n=24), linked, glucose substituted + 24 UDP in the cytosol. Isoheptadecanoyl-lipoteichoic acid synthesis n=24 linked glucose substituted, encoded by Acinetobacter_nosocomialis_WC_487__.RAST.CDS.2148. MetaNetX MNXR80537.
- 45 UDP-N-acetyl-D-galactosamine(2-) + 45 UDP-D-glucuronate ⇌ 45 proton + teichuronic acid (GlcA + GalNac, 45 repeating unit) + 45 UDP + 45 UMP in the cytosol. teichuronic acid n=45 unlinked GalNAc-GlcA repeated, encoded by unknown genes and Acinetobacter_nosocomialis_WC_487__.RAST.CDS.1660 and unknown genes. MetaNetX MNXR67395.
- proton + Nicotinamide adenine dinucleotide phosphate - reduced + UDP-N-acetyl-3-O-(1-carboxyvinyl)-D-glucosamine → Nicotinamide adenine dinucleotide phosphate + UDP-N-acetylmuramate in the cytosol. UDP-N-acetylenolpyruvoylglucosamine reductase (EC 1.1.1.158), encoded by Acinetobacter_nosocomialis_WC_487__.RAST.CDS.228. MetaNetX MNXR55988.
- L-alanine + ATP + UDP-N-acetylmuramate → ADP + proton + hydrogenphosphate + UDP-N-acetylmuramoyl-L-alanine in the cytosol. UDP-N-acetylmuramoyl-L-alanine synthetase (EC 6.3.2.8), encoded by Acinetobacter_nosocomialis_WC_487__.RAST.CDS.3881. MetaNetX MNXR55986.
- ATP + D-Glutamate + UDP-N-acetylmuramoyl-L-alanine → ADP + proton + hydrogenphosphate + UDP-N-acetylmuramoyl-L-alanyl-D-glutamate in the cytosol. UDP-N-acetylmuramoyl-L-alanyl-D-glutamate synthetase (EC 6.3.2.9), encoded by Acinetobacter_nosocomialis_WC_487__.RAST.CDS.3974. MetaNetX MNXR5205.
- meso-2,6-Diaminoheptanedioate + ATP + UDP-N-acetylmuramoyl-L-alanyl-D-glutamate → ADP + proton + hydrogenphosphate + UDP-N-acetylmuramoyl-L-alanyl-D-gamma-glutamyl-meso-2,6-diaminopimelate in the cytosol. UDP-N-acetylmuramoyl-L-alanyl-D-glutamyl-meso-2,6-diaminopimelate synthetase (EC 6.3.2.13), encoded by Acinetobacter_nosocomialis_WC_487__.RAST.CDS.888. MetaNetX MNXR5186.
- D-Alanyl-D-alanine + ATP + UDP-N-acetylmuramoyl-L-alanyl-D-gamma-glutamyl-meso-2,6-diaminopimelate → ADP + proton + hydrogenphosphate + UDP-N-acetylmuramoyl-L-alanyl-D-glutamyl-meso-2,6-diaminopimeloyl-D-alanyl-D-alanine in the cytosol. UDP-N-acetylmuramoyl-L-alanyl-D-glutamyl-meso-2,6-diaminopimeloyl-D-alanyl-D-alanine synthetase (EC 6.3.2.15), no gene assigned. MetaNetX MNXR5251.
- Undecaprenyl phosphate + UDP-N-acetylmuramoyl-L-alanyl-D-glutamyl-meso-2,6-diaminopimeloyl-D-alanyl-D-alanine → Undecaprenyl-diphospho-N-acetylmuramoyl-L-alanyl-D-glutamyl-meso-2,6-diaminopimeloyl-D-alanyl-D-alanine + UMP in the cytosol. phospho-N-acetylmuramoyl-pentapeptide-transferase (meso-2,6-diaminopimelate) (EC 2.7.8.13), encoded by Acinetobacter_nosocomialis_WC_487__.RAST.CDS.890. MetaNetX MNXR4101.
- UDP-N-acetyl-alpha-D-glucosamine(2-) + Undecaprenyl-diphospho-N-acetylmuramoyl-L-alanyl-D-glutamyl-meso-2,6-diaminopimeloyl-D-alanyl-D-alanine → proton + Undecaprenyl-diphospho-N-acetylmuramoyl-(N-acetylglucosamine)-L-ala-D-glu-meso-2,6-diaminopimeloyl-D-ala-D-ala + UDP in the cytosol. UDP-N-acetylglucosamine-N-acetylmuramyl-(pentapeptide)pyrophosphoryl-undecaprenol N-acetylglucosamine transferase (EC 2.4.1.227), encoded by Acinetobacter_nosocomialis_WC_487__.RAST.CDS.3880. MetaNetX MNXR55985.
- ATP + Ammonium + Undecaprenyl-diphospho-N-acetylmuramoyl-(N-acetylglucosamine)-L-ala-D-glu-meso-2,6-diaminopimeloyl-D-ala-D-ala → ADP + proton + hydrogenphosphate + Undecaprenyl-diphospho-N-acetylmuramoyl-(N-acetylglucosamine)-L-alanyl-D-glutaminyl-meso-2,6-diaminopimeloyl-D-alanyl-D-alanine in the cytosol. glutamine synthetase (uaagmda) (EC 6.3.1.2), encoded by Acinetobacter_nosocomialis_WC_487__.RAST.CDS.428. MetaNetX MNXR83021.
- Peptidoglycan polymer (n-1 subunits) + proton + Undecaprenyl-diphospho-N-acetylmuramoyl-(N-acetylglucosamine)-L-ala-D-glu-meso-2,6-diaminopimeloyl-D-ala-D-ala → Peptidoglycan polymer (n subunits) + Carbon dioxide + Undecaprenyl diphosphate in the cytosol. Peptidoglycan subunit synthesis, encoded by Acinetobacter_nosocomialis_WC_487__.RAST.CDS.360 or Acinetobacter_nosocomialis_WC_487__.RAST.CDS.893. MetaNetX MNXR67415.
- Water + Undecaprenyl diphosphate → proton + hydrogenphosphate + Undecaprenyl phosphate in the cytosol. undecaprenyl-diphosphatase (EC 3.6.1.27), encoded by Acinetobacter_nosocomialis_WC_487__.RAST.CDS.3816 or Acinetobacter_nosocomialis_WC_487__.RAST.CDS.2285. MetaNetX MNXR55989.
- UDP-N-acetylmuramoyl-L-alanyl-gamma-D-glutamyl-L-lysyl-D-alanyl-D-alanine + Undecaprenyl phosphate → Undecaprenyl-diphospho-N-acetylmuramoyl-L-alanyl-gamma-D-glutamyl-L-lysyl-D-alanyl-D-alanine + UMP in the cytosol. phospho-N-acetylmuramoyl-pentapeptide-transferase (gamma-glutamate) (EC 2.7.8.13), encoded by Acinetobacter_nosocomialis_WC_487__.RAST.CDS.890. MetaNetX MNXR55822.
- Undecaprenyl-diphospho-N-acetylmuramoyl-L-alanyl-gamma-D-glutamyl-L-lysyl-D-alanyl-D-alanine + UDP-N-acetyl-alpha-D-glucosamine(2-) → proton + Undecaprenyl-diphospho-N-acetylmuramoyl-(N-acetylglucosamine)-L-alanyl-gamma-D-glutamyl-L-lysyl-D-alanyl-D-alanine + UDP in the cytosol. UDP-N-acetylglucosamine-N-acetylmuramyl-(pentapeptide)pyrophosphoryl-undecaprenol N-acetylglucosamine transferase (EC 2.4.1.227), encoded by Acinetobacter_nosocomialis_WC_487__.RAST.CDS.3880. MetaNetX MNXR55984.
- ATP + Ammonium + Undecaprenyl-diphospho-N-acetylmuramoyl-(N-acetylglucosamine)-L-alanyl-gamma-D-glutamyl-L-lysyl-D-alanyl-D-alanine → ADP + proton + hydrogenphosphate + Undecaprenyl-diphospho-N-acetylmuramoyl-(N-acetylglucosamine)-L-alanyl-D-isoglutaminyl-L-lysyl-D-alanyl-D-alanine in the cytosol. glutamine synthetase (uaaGgla) (EC 6.3.1.2), encoded by Acinetobacter_nosocomialis_WC_487__.RAST.CDS.428. MetaNetX MNXR83020.
- Farnesyl diphosphate + 8 Isopentenyl diphosphate → 8 Diphosphate + Undecaprenyl diphosphate in the cytosol. Undecaprenyl diphosphate synthase (EC 2.5.1.31), encoded by Acinetobacter_nosocomialis_WC_487__.RAST.CDS.2838. MetaNetX MNXR55990.
- 2-Octaprenyl-6-methoxy-1,4-benzoquinone + S-Adenosyl-L-methionine → 2-Octaprenyl-3-methyl-6-methoxy-1,4-benzoquinone + S-Adenosyl-L-homocysteine + proton in the cytosol. URFGTT (EC 2.1.1.-), encoded by 903917.3.2825_13.peg. MetaNetX MNXR56039.